NADH dehydrogenase in Phreatobacter cathodiphilus S-12

Genome GCF_003008515.1 (Alphaproteobacteria); 15 of 15 orthologous groups present.

- NuoB, NADH:ubiquinone oxidoreductase 20 kD subunit (chain B) or related Fe-S oxidoreductase (COG0377; EC 7.1.1.2): C6569_RS09290 (WP_106748581.1, 193 aa)
- NuoD, NADH:ubiquinone oxidoreductase 49 kD subunit (chain D) (COG0649; EC 7.1.1.2): C6569_RS09275 (WP_106748578.1, 394 aa)
- NuoK, NADH:ubiquinone oxidoreductase subunit 11 or 4L (chain K) (COG0713; EC 7.1.1.2): C6569_RS09220 (WP_106750972.1, 102 aa)
- NuoA, NADH:ubiquinone oxidoreductase subunit 3 (chain A) (COG0838; EC 7.1.1.2): C6569_RS09295 (WP_106750973.1, 125 aa)
- NuoJ, NADH:ubiquinone oxidoreductase subunit 6 (chain J) (COG0839; EC 7.1.1.2): C6569_RS09225 (WP_106748568.1, 201 aa)
- NuoC, NADH:ubiquinone oxidoreductase 27 kD subunit (chain C) (COG0852; EC 7.1.1.2): C6569_RS09280 (WP_245898326.1, 197 aa)
- NuoH, NADH:ubiquinone oxidoreductase subunit 1 (chain H) (COG1005; EC 7.1.1.2): C6569_RS09240 (WP_106748571.1, 339 aa)
- NuoN, NADH:ubiquinone oxidoreductase subunit 2 (chain N) (COG1007; EC 7.1.1.2): C6569_RS09205 (WP_106748565.1, 478 aa)
- NuoM, NADH:ubiquinone oxidoreductase subunit 4 (chain M) (COG1008; EC 7.1.1.2): C6569_RS09210 (WP_106748566.1, 507 aa)
- NuoL, Membrane H+-translocase/NADH:ubiquinone oxidoreductase subunit 5 (chain L)/Multisubunit Na+/H+ antiporter, MnhA subunit (COG1009; EC 7.1.1.2): C6569_RS09215 (WP_106748567.1, 693 aa), C6569_RS14375 (WP_106749496.1, 955 aa)
- NuoG, NADH dehydrogenase/NADH:ubiquinone oxidoreductase 75 kD subunit (chain G) (COG1034; EC 7.1.1.2): C6569_RS09245 (WP_106748572.1, 691 aa)
- NuoI, Formate hydrogenlyase subunit 6/NADH:ubiquinone oxidoreductase 23 kD subunit (chain I) (COG1143; EC 7.1.1.2): C6569_RS09230 (WP_106748569.1, 166 aa)
- NuoF, NADH:ubiquinone oxidoreductase, NADH-binding 51 kD subunit (chain F) (COG1894; EC 7.1.1.2): C6569_RS09260 (WP_106748575.1, 433 aa)
- NuoE, NADH:ubiquinone oxidoreductase 24 kD subunit (chain E) (COG1905; EC 7.1.1.2): C6569_RS09270 (WP_106748577.1, 351 aa)
- NDUFA12, NADH:ubiquinone oxidoreductase NDUFA12 subunit (Leigh syndrome) (COG3761): C6569_RS21400 (WP_106750764.1, 135 aa)
